Transport, extracellular in Ogataea polymorpha
Subsystem of modelHpoBIGG (hanpo-GEM), a genome-scale metabolic model of Ogataea polymorpha. It holds 3 reactions and 4 genes.

- decane [extracellular] <-> decane [cytoplasm]. decane transport e--c, encoded by Hanpo2_15386 or Hanpo2_15530 or Hanpo2_16219 or Hanpo2_95275. Included by getModelFromHomology
- hexadecane [extracellular] <-> hexadecane [cytoplasm]. hexadecane transport e--c, encoded by Hanpo2_15386 or Hanpo2_15530 or Hanpo2_16219 or Hanpo2_95275. Included by getModelFromHomology
- dodecane [extracellular] <-> dodecane [cytoplasm]. dodecane transport e--c, encoded by Hanpo2_15386 or Hanpo2_15530 or Hanpo2_16219 or Hanpo2_95275. Included by getModelFromHomology

Genes: Hanpo2_15386, Hanpo2_15530, Hanpo2_16219, Hanpo2_95275